Cationic antimicrobial peptide (CAMP) resistance - Kozakia baliensis
KEGG pathway kba01503
Organism: Kozakia baliensis (Prokaryotes > Bacteria > Alphaproteobacteria > Kozakia)
Projected from a reference pathway through KEGG orthologs, so not all of it need apply to this organism.
Only part of this genome's gene assignments is listed here.
Class: Human Diseases > Drug resistance: antimicrobial

Interactions and regulation (reference wiring, genes placed by orthology):
- A0U89_11905 [acrA] binds A0U89_05790 [acrB].
- The complex of A0U89_11905 [acrA] + A0U89_05790 [acrB] binds A0U89_07350 [tolC].
- A0U89_03380 [lpxA] activates KDO2-lipid A.

Genes:
- A0U89_03380: acyl-[acyl-carrier-protein]--UDP-N-acetylglucosamine O-acyltransferase [K00677; EC 2.3.1.129]
- A0U89_09395: N-acetylmuramoyl-L-alanine amidase [K01448; EC 3.5.1.28]
- A0U89_11905: efflux transporter periplasmic adaptor subunit [K03585]
- A0U89_00060: endopeptidase [K04771; EC 3.4.21.107]
- A0U89_11960: endopeptidase [K04771; EC 3.4.21.107]
- A0U89_13375: serine protease [K04771; EC 3.4.21.107]
- A0U89_07350: secretion protein [K12340]
- A0U89_03825: hypothetical protein [K14205; EC 2.3.2.3]
- A0U89_05790: multidrug efflux RND transporter permease subunit [K18138]
